Pathway: O-Antigen repeat unit biosynthesis - Actinobacillus genomosp. 1
KEGG pathway agp00542
Organism: Actinobacillus genomosp. 1 (Prokaryotes > Bacteria > other Gammaproteobacteria > Actinobacillus)
Derived from the reference map by orthology, which does not show that the pathway is active here.
Class: Metabolism > Glycan biosynthesis and metabolism

## Genes
  wecA (NYR63_08370): UDP-N-acetylglucosamine--undecaprenyl-phosphate N-acetylglucosaminephosphotransferase [K02851; EC 2.7.8.33, 2.7.8.35]
